argininebiosynthesisI in Solanum lycopersicum
Subsystem of PlantCoreMetabolism v2.0.0 (sshameer/Vallarino_et_al_2021), a genome-scale metabolic model of Solanum lycopersicum. It holds 3 reactions and 4 genes.

1. ORNCARBAMTRANSFER-RXN:Ornithine carbamoyltransferase (ORNCARBAMTRANSFER_RXN_p), EC 2.1.3.3
   CARBAMOYL-P + L-ORNITHINE <-> Pi + L-CITRULLINE + H+  (plastid)
   Genes: OTC or LOC101246902

2. ARGSUCCINSYN-RXN:argininosuccinate synthetase (ARGSUCCINSYN_RXN_p), EC 6.3.4.5
   L-CITRULLINE + 0.9 ATP + 0.1 aATP + L-ASPARTATE -> 0.55 PPi + AMP + 1.55 H+ + 0.45 bPPI + L-ARGININO-SUCCINATE  (plastid)
   Genes: ASS

3. ARGSUCCINLYA-RXN:Argininosuccinate lyase (ARGSUCCINLYA_RXN_p), EC 4.3.2.1
   L-ARGININO-SUCCINATE -> 0.07 ARG + Fumarate + 0.07 H+ + 0.93 L-Arginine  (plastid)
   Genes: Solyc04g076320_._3

Genes: ASS, Solyc04g076320_._3, OTC, LOC101246902